Secondary metabolism > terpenoids > isoprenyl diphosphate biosynthesis > geranyl diphosphate synthase complex
Beta vulgaris, MapMan bin assignment (PLAZA 5.0)

Identifier: 9.1.3.1
Parent bin: Secondary metabolism > terpenoids > isoprenyl diphosphate biosynthesis
Child terms with annotated genes: Secondary metabolism > terpenoids > isoprenyl diphosphate biosynthesis > geranyl diphosphate synthase complex > catalytic subunit LSU/IDS11 (1)

Secondary metabolism > terpenoids > isoprenyl diphosphate biosynthesis > geranyl diphosphate synthase complex > catalytic subunit LSU/IDS11 (1):
EL10Ac6g14894
